Malonyl-CoA biosynthesis in Iodidimonas nitroreducens

Class: Lipid metabolism. Proteins placed by automatic annotation (unreviewed entries).

Sub-pathway: malonyl-CoA from acetyl-CoA
Step 1 of 1: biotin carboxylase (EC 6.3.4.14). Genes: JCM17846_07960 (A0A5A7N5W9)
  N(6)-biotinyl-L-lysyl-[protein] + hydrogencarbonate + ATP = N(6)-carboxybiotinyl-L-lysyl-[protein] + ADP + phosphate + H(+) [RHEA:13501]
Step 1 of 1: acetyl-CoA carboxytransferase (EC 2.1.3.15). Genes: accA (JCM17846_17740, A0A5A7N6Z8)
  N(6)-carboxybiotinyl-L-lysyl-[protein] + acetyl-CoA = N(6)-biotinyl-L-lysyl-[protein] + malonyl-CoA [RHEA:54728]
